Fatty acid biosynthesis - Nibricoccus aquaticus HZ-65
KEGG pathway vbh00061
Organism: Nibricoccus aquaticus HZ-65 (Prokaryotes > Bacteria > Verrucomicrobiota > Nibricoccus)
Derived from the reference map by orthology, which does not show that the pathway is active here.
Class: Metabolism > Lipid metabolism

## Fatty acid biosynthesis, elongation (module M00083, complete in this genome)
Step 1: Acetyl-[acyl-carrier protein] + Malonyl-[acyl-carrier protein] => Acetoacetyl-[acp]. Acetyl-[acyl-carrier protein] + Malonyl-[acyl-carrier protein] <=> Acetoacetyl-[acp] + CO2 + Acyl-carrier protein (R04355, EC 2.3.1.179, 2.3.1.41). Catalysed by 3-oxoacyl-[acyl-carrier-protein] synthase I: CMV30_10750, CMV30_10800, CMV30_13660; 3-oxoacyl-[acyl-carrier-protein] synthase II: CMV30_00935, CMV30_17835, fabF (CMV30_16395).
Step 2: Acetoacetyl-[acp] <=> (3R)-3-Hydroxybutanoyl-[acyl-carrier protein]. (3R)-3-Hydroxybutanoyl-[acyl-carrier protein] + NADP+ <=> Acetoacetyl-[acp] + NADPH + H+ (R04533, EC 1.1.1.100). Catalysed by 3-oxoacyl-[acyl-carrier protein] reductase: CMV30_01250, CMV30_17830, fabG (CMV30_16385), CMV30_01030.
Step 3: (3R)-3-Hydroxybutanoyl-[acyl-carrier protein] <=> But-2-enoyl-[acyl-carrier protein]. (3R)-3-Hydroxybutanoyl-[acyl-carrier protein] <=> But-2-enoyl-[acyl-carrier protein] + H2O (R04428, EC 4.2.1.59). Catalysed by 3-hydroxyacyl-[acyl-carrier-protein] dehydratase: CMV30_00910; UDP-3-O-[3-hydroxymyristoyl] N-acetylglucosamine deacetylase / 3-hydroxyacyl-[acyl-carrier-protein] dehydratase: CMV30_12330.
Step 4: But-2-enoyl-[acyl-carrier protein] <=> Butyryl-[acp]. Butyryl-[acp] + NAD+ <=> But-2-enoyl-[acyl-carrier protein] + NADH + H+ (R04429, EC 1.3.1.9). Catalysed by enoyl-[acyl-carrier protein] reductase I: CMV30_00905; enoyl-[acyl-carrier protein] reductase / trans-2-enoyl-CoA reductase (NAD+): CMV30_15980. Alternatively: Butyryl-[acp] + NADP+ <=> But-2-enoyl-[acyl-carrier protein] + NADPH + H+ (R04430, EC 1.3.1.10). Catalysed by enoyl-[acyl-carrier protein] reductase I: CMV30_00905.
Step 5: Butyryl-[acp] + Malonyl-[acyl-carrier protein] => 3-Oxohexanoyl-[acp]. Butyryl-[acp] + Malonyl-[acyl-carrier protein] <=> 3-Oxohexanoyl-[acp] + CO2 + Acyl-carrier protein (R04952, EC 2.3.1.179, 2.3.1.41). Catalysed by 3-oxoacyl-[acyl-carrier-protein] synthase I: CMV30_10750, CMV30_10800, CMV30_13660; 3-oxoacyl-[acyl-carrier-protein] synthase II: CMV30_00935, CMV30_17835, fabF.
Step 6: 3-Oxohexanoyl-[acp] <=> (3R)-3-Hydroxyhexanoyl-[acyl-carrier protein]. (3R)-3-Hydroxyhexanoyl-[acyl-carrier protein] + NADP+ <=> 3-Oxohexanoyl-[acp] + NADPH + H+ (R04953, EC 1.1.1.100). Catalysed by 3-oxoacyl-[acyl-carrier protein] reductase: CMV30_01250, CMV30_17830, fabG, CMV30_01030.
Step 7: (3R)-3-Hydroxyhexanoyl-[acyl-carrier protein] <=> trans-Hex-2-enoyl-[acp]. (3R)-3-Hydroxyhexanoyl-[acyl-carrier protein] <=> trans-Hex-2-enoyl-[acp] + H2O (R04954, EC 4.2.1.59). Catalysed by 3-hydroxyacyl-[acyl-carrier-protein] dehydratase: CMV30_00910; UDP-3-O-[3-hydroxymyristoyl] N-acetylglucosamine deacetylase / 3-hydroxyacyl-[acyl-carrier-protein] dehydratase: CMV30_12330.
Step 8: trans-Hex-2-enoyl-[acp] <=> Hexanoyl-[acp]. Hexanoyl-[acp] + NAD+ <=> trans-Hex-2-enoyl-[acp] + NADH + H+ (R04955, EC 1.3.1.9). Catalysed by enoyl-[acyl-carrier protein] reductase I: CMV30_00905; enoyl-[acyl-carrier protein] reductase / trans-2-enoyl-CoA reductase (NAD+): CMV30_15980. Alternatively: Hexanoyl-[acp] + NADP+ <=> trans-Hex-2-enoyl-[acp] + NADPH + H+ (R04956, EC 1.3.1.10). Catalysed by enoyl-[acyl-carrier protein] reductase I: CMV30_00905.
Step 9: Hexanoyl-[acp] + Malonyl-[acyl-carrier protein] => 3-Oxooctanoyl-[acp]. Hexanoyl-[acp] + Malonyl-[acyl-carrier protein] <=> 3-Oxooctanoyl-[acp] + CO2 + Acyl-carrier protein (R04957, EC 2.3.1.179, 2.3.1.41). Catalysed by 3-oxoacyl-[acyl-carrier-protein] synthase I: CMV30_10750, CMV30_10800, CMV30_13660; 3-oxoacyl-[acyl-carrier-protein] synthase II: CMV30_00935, CMV30_17835, fabF.
Step 10: 3-Oxooctanoyl-[acp] <=> (3R)-3-Hydroxyoctanoyl-[acyl-carrier protein]. (3R)-3-Hydroxyoctanoyl-[acyl-carrier protein] + NADP+ <=> 3-Oxooctanoyl-[acp] + NADPH + H+ (R04536, EC 1.1.1.100). Catalysed by 3-oxoacyl-[acyl-carrier protein] reductase: CMV30_01250, CMV30_17830, fabG, CMV30_01030.
Step 11: (3R)-3-Hydroxyoctanoyl-[acyl-carrier protein] <=> trans-Oct-2-enoyl-[acp]. (3R)-3-Hydroxyoctanoyl-[acyl-carrier protein] <=> trans-Oct-2-enoyl-[acp] + H2O (R04537, EC 4.2.1.59). Catalysed by 3-hydroxyacyl-[acyl-carrier-protein] dehydratase: CMV30_00910; UDP-3-O-[3-hydroxymyristoyl] N-acetylglucosamine deacetylase / 3-hydroxyacyl-[acyl-carrier-protein] dehydratase: CMV30_12330.
Step 12: trans-Oct-2-enoyl-[acp] <=> Octanoyl-[acp]. Octanoyl-[acp] + NAD+ <=> trans-Oct-2-enoyl-[acp] + NADH + H+ (R04958, EC 1.3.1.9). Catalysed by enoyl-[acyl-carrier protein] reductase I: CMV30_00905; enoyl-[acyl-carrier protein] reductase / trans-2-enoyl-CoA reductase (NAD+): CMV30_15980. Alternatively: Octanoyl-[acp] + NADP+ <=> trans-Oct-2-enoyl-[acp] + NADPH + H+ (R04959, EC 1.3.1.10). Catalysed by enoyl-[acyl-carrier protein] reductase I: CMV30_00905.
Step 13: Octanoyl-[acp] + Malonyl-[acyl-carrier protein] => 3-Oxodecanoyl-[acp]. Octanoyl-[acp] + Malonyl-[acyl-carrier protein] <=> 3-Oxodecanoyl-[acp] + CO2 + Acyl-carrier protein (R04960, EC 2.3.1.179, 2.3.1.41). Catalysed by 3-oxoacyl-[acyl-carrier-protein] synthase I: CMV30_10750, CMV30_10800, CMV30_13660; 3-oxoacyl-[acyl-carrier-protein] synthase II: CMV30_00935, CMV30_17835, fabF.
Step 14: 3-Oxodecanoyl-[acp] <=> (3R)-3-Hydroxydecanoyl-[acyl-carrier protein]. (3R)-3-Hydroxydecanoyl-[acyl-carrier protein] + NADP+ <=> 3-Oxodecanoyl-[acp] + NADPH (R04534, EC 1.1.1.100). Catalysed by 3-oxoacyl-[acyl-carrier protein] reductase: CMV30_01250, CMV30_17830, fabG, CMV30_01030.
Step 15: (3R)-3-Hydroxydecanoyl-[acyl-carrier protein] <=> trans-Dec-2-enoyl-[acp]. (3R)-3-Hydroxydecanoyl-[acyl-carrier protein] <=> trans-Dec-2-enoyl-[acp] + H2O (R04535, EC 4.2.1.59). Catalysed by 3-hydroxyacyl-[acyl-carrier-protein] dehydratase: CMV30_00910; UDP-3-O-[3-hydroxymyristoyl] N-acetylglucosamine deacetylase / 3-hydroxyacyl-[acyl-carrier-protein] dehydratase: CMV30_12330.
Step 16: trans-Dec-2-enoyl-[acp] <=> Decanoyl-[acp]. Decanoyl-[acp] + NAD+ <=> trans-Dec-2-enoyl-[acp] + NADH + H+ (R04961, EC 1.3.1.9). Catalysed by enoyl-[acyl-carrier protein] reductase I: CMV30_00905; enoyl-[acyl-carrier protein] reductase / trans-2-enoyl-CoA reductase (NAD+): CMV30_15980. Alternatively: Decanoyl-[acp] + NADP+ <=> trans-Dec-2-enoyl-[acp] + NADPH + H+ (R04962, EC 1.3.1.10). Catalysed by enoyl-[acyl-carrier protein] reductase I: CMV30_00905.
Step 17: Decanoyl-[acp] + Malonyl-[acyl-carrier protein] => 3-Oxododecanoyl-[acp]. Decanoyl-[acp] + Malonyl-[acyl-carrier protein] <=> 3-Oxododecanoyl-[acp] + CO2 + Acyl-carrier protein (R04963, EC 2.3.1.179, 2.3.1.41). Catalysed by 3-oxoacyl-[acyl-carrier-protein] synthase I: CMV30_10750, CMV30_10800, CMV30_13660; 3-oxoacyl-[acyl-carrier-protein] synthase II: CMV30_00935, CMV30_17835, fabF.
Step 18: 3-Oxododecanoyl-[acp] <=> (3R)-3-Hydroxydodecanoyl-[acyl-carrier protein]. (3R)-3-Hydroxydodecanoyl-[acyl-carrier protein] + NADP+ <=> 3-Oxododecanoyl-[acp] + NADPH + H+ (R04964, EC 1.1.1.100). Catalysed by 3-oxoacyl-[acyl-carrier protein] reductase: CMV30_01250, CMV30_17830, fabG, CMV30_01030.
Step 19: (3R)-3-Hydroxydodecanoyl-[acyl-carrier protein] <=> trans-Dodec-2-enoyl-[acp]. (3R)-3-Hydroxydodecanoyl-[acyl-carrier protein] <=> trans-Dodec-2-enoyl-[acp] + H2O (R04965, EC 4.2.1.59). Catalysed by 3-hydroxyacyl-[acyl-carrier-protein] dehydratase: CMV30_00910; UDP-3-O-[3-hydroxymyristoyl] N-acetylglucosamine deacetylase / 3-hydroxyacyl-[acyl-carrier-protein] dehydratase: CMV30_12330.
Step 20: trans-Dodec-2-enoyl-[acp] <=> Dodecanoyl-[acyl-carrier protein]. Dodecanoyl-[acyl-carrier protein] + NAD+ <=> trans-Dodec-2-enoyl-[acp] + NADH + H+ (R04724, EC 1.3.1.9). Catalysed by enoyl-[acyl-carrier protein] reductase I: CMV30_00905; enoyl-[acyl-carrier protein] reductase / trans-2-enoyl-CoA reductase (NAD+): CMV30_15980. Alternatively: Dodecanoyl-[acyl-carrier protein] + NADP+ <=> trans-Dodec-2-enoyl-[acp] + NADPH + H+ (R04725, EC 1.3.1.10). Catalysed by enoyl-[acyl-carrier protein] reductase I: CMV30_00905.
Step 21: Dodecanoyl-[acyl-carrier protein] + Malonyl-[acyl-carrier protein] => 3-Oxotetradecanoyl-[acp]. Dodecanoyl-[acyl-carrier protein] + Malonyl-[acyl-carrier protein] <=> 3-Oxotetradecanoyl-[acp] + CO2 + Acyl-carrier protein (R04726, EC 2.3.1.179, 2.3.1.41). Catalysed by 3-oxoacyl-[acyl-carrier-protein] synthase I: CMV30_10750, CMV30_10800, CMV30_13660; 3-oxoacyl-[acyl-carrier-protein] synthase II: CMV30_00935, CMV30_17835, fabF.
Step 22: 3-Oxotetradecanoyl-[acp] <=> (3R)-3-Hydroxytetradecanoyl-[acyl-carrier protein]. (3R)-3-Hydroxytetradecanoyl-[acyl-carrier protein] + NADP+ <=> 3-Oxotetradecanoyl-[acp] + NADPH + H+ (R04566, EC 1.1.1.100). Catalysed by 3-oxoacyl-[acyl-carrier protein] reductase: CMV30_01250, CMV30_17830, fabG, CMV30_01030.
Step 23: (3R)-3-Hydroxytetradecanoyl-[acyl-carrier protein] <=> trans-Tetradec-2-enoyl-[acp]. (3R)-3-Hydroxytetradecanoyl-[acyl-carrier protein] <=> trans-Tetradec-2-enoyl-[acp] + H2O (R04568, EC 4.2.1.59). Catalysed by 3-hydroxyacyl-[acyl-carrier-protein] dehydratase: CMV30_00910; UDP-3-O-[3-hydroxymyristoyl] N-acetylglucosamine deacetylase / 3-hydroxyacyl-[acyl-carrier-protein] dehydratase: CMV30_12330.
Step 24: trans-Tetradec-2-enoyl-[acp] <=> Tetradecanoyl-[acp]. Tetradecanoyl-[acp] + NAD+ <=> trans-Tetradec-2-enoyl-[acp] + NADH + H+ (R04966, EC 1.3.1.9). Catalysed by enoyl-[acyl-carrier protein] reductase I: CMV30_00905; enoyl-[acyl-carrier protein] reductase / trans-2-enoyl-CoA reductase (NAD+): CMV30_15980. Alternatively: Tetradecanoyl-[acp] + NADP+ <=> trans-Tetradec-2-enoyl-[acp] + NADPH + H+ (R04967, EC 1.3.1.10). Catalysed by enoyl-[acyl-carrier protein] reductase I: CMV30_00905.
Step 25: Tetradecanoyl-[acp] + Malonyl-[acyl-carrier protein] => 3-Oxohexadecanoyl-[acp]. Tetradecanoyl-[acp] + Malonyl-[acyl-carrier protein] <=> 3-Oxohexadecanoyl-[acp] + CO2 + Acyl-carrier protein (R04968, EC 2.3.1.179, 2.3.1.41). Catalysed by 3-oxoacyl-[acyl-carrier-protein] synthase I: CMV30_10750, CMV30_10800, CMV30_13660; 3-oxoacyl-[acyl-carrier-protein] synthase II: CMV30_00935, CMV30_17835, fabF.
Step 26: 3-Oxohexadecanoyl-[acp] <=> (3R)-3-Hydroxypalmitoyl-[acyl-carrier protein]. (3R)-3-Hydroxypalmitoyl-[acyl-carrier protein] + NADP+ <=> 3-Oxohexadecanoyl-[acp] + NADPH + H+ (R04543, EC 1.1.1.100). Catalysed by 3-oxoacyl-[acyl-carrier protein] reductase: CMV30_01250, CMV30_17830, fabG, CMV30_01030.
Step 27: (3R)-3-Hydroxypalmitoyl-[acyl-carrier protein] <=> trans-Hexadec-2-enoyl-[acp]. (3R)-3-Hydroxypalmitoyl-[acyl-carrier protein] <=> trans-Hexadec-2-enoyl-[acp] + H2O (R04544, EC 4.2.1.59). Catalysed by 3-hydroxyacyl-[acyl-carrier-protein] dehydratase: CMV30_00910; UDP-3-O-[3-hydroxymyristoyl] N-acetylglucosamine deacetylase / 3-hydroxyacyl-[acyl-carrier-protein] dehydratase: CMV30_12330.
Step 28: trans-Hexadec-2-enoyl-[acp] <=> Hexadecanoyl-[acp]. Hexadecanoyl-[acp] + NAD+ <=> trans-Hexadec-2-enoyl-[acp] + NADH + H+ (R04969, EC 1.3.1.9). Catalysed by enoyl-[acyl-carrier protein] reductase I: CMV30_00905; enoyl-[acyl-carrier protein] reductase / trans-2-enoyl-CoA reductase (NAD+): CMV30_15980. Alternatively: Hexadecanoyl-[acp] + NADP+ <=> trans-Hexadec-2-enoyl-[acp] + NADPH + H+ (R04970, EC 1.3.1.10). Catalysed by enoyl-[acyl-carrier protein] reductase I: CMV30_00905.

## Fatty acid biosynthesis, initiation (module M00082, complete in this genome)
Step 1: Acetyl-CoA <=> Malonyl-CoA. ATP + Acetyl-CoA + HCO3- <=> ADP + Orthophosphate + Malonyl-CoA (R00742, EC 6.4.1.2). Catalysed by acetyl-CoA carboxylase, biotin carboxylase subunit: accC (CMV30_10090); acetyl-CoA carboxylase carboxyl transferase subunit alpha: CMV30_14335; acetyl-CoA carboxylase carboxyl transferase subunit beta: CMV30_16205; acetyl-CoA carboxylase biotin carboxyl carrier protein: accB (CMV30_10095).
Step 2: Malonyl-CoA => Malonyl-[acyl-carrier protein]. Malonyl-CoA + Acyl-carrier protein <=> CoA + Malonyl-[acyl-carrier protein] (R01626, EC 2.3.1.39). Catalysed by [acyl-carrier-protein] S-malonyltransferase: fabD (CMV30_00300).
Step 3: From the substrate of step 1: Acetyl-CoA => Acetyl-[acyl-carrier protein]. Reaction R01624. No gene is listed for this step.
Step 4: Acetyl-[acyl-carrier protein] + Malonyl-[acyl-carrier protein] => Acetoacetyl-[acp]. Reaction R04355 (CMV30_10750, CMV30_10800, CMV30_13660, CMV30_00935, CMV30_17835, fabF), as in step 1 of module M00083.
  Alternative to steps 3-4: Acetyl-CoA + Malonyl-[acyl-carrier protein] => Acetoacetyl-[acp]. Acetyl-CoA + Malonyl-[acyl-carrier protein] <=> Acetoacetyl-[acp] + CoA + CO2 (R10707, EC 2.3.1.180). Catalysed by 3-oxoacyl-[acyl-carrier-protein] synthase III: CMV30_02450, CMV30_07755, CMV30_04670.

## Further reactions
  Acyl-[acyl-carrier protein] + Malonyl-[acyl-carrier protein] => 3-Oxoacyl-[acyl-carrier protein]. Acyl-[acyl-carrier protein] + Malonyl-[acyl-carrier protein] <=> 3-Oxoacyl-[acyl-carrier protein] + CO2 + Acyl-carrier protein (R02768, EC 2.3.1.179, 2.3.1.41). Catalysed by 3-oxoacyl-[acyl-carrier-protein] synthase I: CMV30_10750, CMV30_10800, CMV30_13660; 3-oxoacyl-[acyl-carrier-protein] synthase II: CMV30_00935, CMV30_17835, fabF.
  3-Oxoacyl-[acyl-carrier protein] <=> (3R)-3-Hydroxyacyl-[acyl-carrier protein]. (3R)-3-Hydroxyacyl-[acyl-carrier protein] + NADP+ <=> 3-Oxoacyl-[acyl-carrier protein] + NADPH + H+ (R02767, EC 1.1.1.100). Catalysed by 3-oxoacyl-[acyl-carrier protein] reductase: CMV30_01250, CMV30_17830, fabG, CMV30_01030.
  (3R)-3-Hydroxyacyl-[acyl-carrier protein] <=> trans-2,3-Dehydroacyl-[acyl-carrier protein]. (3R)-3-Hydroxyacyl-[acyl-carrier protein] <=> trans-2,3-Dehydroacyl-[acyl-carrier protein] + H2O (R10208, EC 4.2.1.59). Catalysed by 3-hydroxyacyl-[acyl-carrier-protein] dehydratase: CMV30_00910; UDP-3-O-[3-hydroxymyristoyl] N-acetylglucosamine deacetylase / 3-hydroxyacyl-[acyl-carrier-protein] dehydratase: CMV30_12330.
  trans-2,3-Dehydroacyl-[acyl-carrier protein] <=> Acyl-[acyl-carrier protein]. Acyl-[acyl-carrier protein] + NAD+ <=> trans-2,3-Dehydroacyl-[acyl-carrier protein] + NADH + H+ (R01403, EC 1.3.1.9). Catalysed by enoyl-[acyl-carrier protein] reductase I: CMV30_00905; enoyl-[acyl-carrier protein] reductase / trans-2-enoyl-CoA reductase (NAD+): CMV30_15980.
  trans-2,3-Dehydroacyl-[acyl-carrier protein] <=> Acyl-[acyl-carrier protein]. Acyl-[acyl-carrier protein] + NADP+ <=> trans-2,3-Dehydroacyl-[acyl-carrier protein] + NADPH + H+ (R01404, EC 1.3.1.10). Catalysed by enoyl-[acyl-carrier protein] reductase I: CMV30_00905.
  Hexadecanoyl-[acp] + Malonyl-[acyl-carrier protein] => 3-Oxostearoyl-[acp]. Hexadecanoyl-[acp] + Malonyl-[acyl-carrier protein] <=> 3-Oxostearoyl-[acp] + Acyl-carrier protein + CO2 (R07762, EC 2.3.1.179, 2.3.1.41). Catalysed by 3-oxoacyl-[acyl-carrier-protein] synthase I: CMV30_10750, CMV30_10800, CMV30_13660; 3-oxoacyl-[acyl-carrier-protein] synthase II: CMV30_00935, CMV30_17835, fabF.
  3-Oxostearoyl-[acp] <=> (3R)-3-Hydroxyoctadecanoyl-[acyl-carrier protein]. 3-Oxostearoyl-[acp] + NADPH + H+ <=> (3R)-3-Hydroxyoctadecanoyl-[acyl-carrier protein] + NADP+ (R07763, EC 1.1.1.100). Catalysed by 3-oxoacyl-[acyl-carrier protein] reductase: CMV30_01250, CMV30_17830, fabG, CMV30_01030.
  (3R)-3-Hydroxyoctadecanoyl-[acyl-carrier protein] <=> (2E)-Octadecenoyl-[acp]. (3R)-3-Hydroxyoctadecanoyl-[acyl-carrier protein] <=> (2E)-Octadecenoyl-[acp] + H2O (R07764, EC 2.3.1.-, 4.2.1.-). Catalysed by 3-hydroxyacyl-[acyl-carrier-protein] dehydratase: CMV30_00910.
  (2E)-Octadecenoyl-[acp] <=> Octadecanoyl-[acyl-carrier protein]. (2E)-Octadecenoyl-[acp] + NADH + H+ <=> Octadecanoyl-[acyl-carrier protein] + NAD+ (R07765, EC 1.3.1.9). Catalysed by enoyl-[acyl-carrier protein] reductase I: CMV30_00905.

## Other genes on the map
  CMV30_10755: acyl carrier protein [K02078]
  CMV30_10805: hypothetical protein [K02078]
  CMV30_17840: acyl carrier protein [K02078]
  CMV30_13790: acyl carrier protein [K02078]
  CMV30_16390: acyl carrier protein [K02078]

## Modules complete in this genome
  Fatty acid biosynthesis, initiation (M00082)
  Fatty acid biosynthesis, elongation (M00083)
